Biotin biosynthesis in Candidatus Liberibacter solanacearum

Class: Cofactor biosynthesis. Proteins placed by automatic annotation (unreviewed entries).

Sub-pathway: 7,8-diaminononanoate from 8-amino-7-oxononanoate (SAM route)
Step 1 of 1: adenosylmethionine--8-amino-7-oxononanoate transaminase (EC 2.6.1.62). Genes: bioA (DJ66_0917, A0A095BEF6)
  (8S)-8-amino-7-oxononanoate + S-adenosyl-L-methionine = S-adenosyl-4-methylsulfanyl-2-oxobutanoate + (7R,8S)-7,8-diammoniononanoate [RHEA:16861]

Sub-pathway: biotin from 7,8-diaminononanoate
Step 1 of 2: dethiobiotin synthase (EC 6.3.3.3). Genes: bioD (DJ66_0918, A0A094Z2N1)
  (7R,8S)-7,8-diammoniononanoate + CO2 + ATP = (4R,5S)-dethiobiotin + ADP + phosphate + 3 H(+) [RHEA:15805]
  (7R,8S)-8-amino-7-(carboxyamino)nonanoate + ATP = (4R,5S)-dethiobiotin + ADP + phosphate + H(+) [RHEA:63684]
Step 2 of 2: biotin synthase (EC 2.8.1.6). Genes: bioB (DJ66_0920, A0A094ZZ49)
  (4R,5S)-dethiobiotin + (sulfur carrier)-SH + 2 reduced [2Fe-2S]-[ferredoxin] + 2 S-adenosyl-L-methionine = (sulfur carrier)-H + biotin + 2 5'-deoxyadenosine + 2 L-methionine + 2 oxidized [2Fe-2S]-[ferredoxin] [RHEA:22060]

Not placed at a step:
Member. Genes: bioZ (DJ66_0916, A0A094Z0N3)
  glutaryl-CoA + malonyl-[ACP] + H(+) = 3-oxo-6-carboxyhexanoyl-[ACP] + CO2 + CoA [RHEA:67904]
  malonyl-[ACP] + an acyl-CoA + H(+) = a 3-oxoacyl-[ACP] + CO2 + CoA [RHEA:44448]
